CDP-diacylglycerol biosynthesis in Modestobacter roseus

Class: Phospholipid metabolism. Proteins placed by automatic annotation (unreviewed entries).

Sub-pathway: CDP-diacylglycerol from sn-glycerol 3-phosphate
Step 3 of 3: phosphatidate cytidylyltransferase (EC 2.7.7.41). Genes: JD78_02393 (A0A562ITI6)
  a 1,2-diacyl-sn-glycero-3-phosphate + CTP + H(+) = a CDP-1,2-diacyl-sn-glycerol + diphosphate [RHEA:16229]
